Pathway: Peroxisome - Mugil cephalus (flathead mullet)
KEGG pathway mcep04146
Organism: Mugil cephalus (flathead mullet) (Eukaryotes > Animals > Fishes > other Teleostei)
The steps and any description are KEGG's general ones. This genome's genes are matched to them by orthology.
Class: Cellular Processes > Transport and catabolism

Interactions and regulation (reference wiring, genes placed by orthology):
- Key: -> activation, -| inhibition, => induced expression, =| repressed expression, --- binding, -+- dissociation, ..> indirect effect, -/- lost interaction, ... state change.
- pex1 is linked to pex6 (relation type not given)
- pex6 is linked to pex26 (relation type not given)
- pex7 is linked to pex5la/pex5lb/pex5 (relation type not given)
- pex5la/pex5lb/pex5 is linked to pex14 (relation type not given)
- pex13 is linked to pex14 (relation type not given)

Genes:
- 125005664: isocitrate dehydrogenase [K00031; EC 1.1.1.42]
- idh2 (125014582): isocitrate dehydrogenase [NADP], mitochondrial [K00031; EC 1.1.1.42]
- idh1 (125017868): isocitrate dehydrogenase [NADP] cytoplasmic [K00031; EC 1.1.1.42]
- xdh (125001183): xanthine dehydrogenase/oxidase [K00106; EC 1.17.1.4, 1.17.3.2]
- acox1 (125004608): peroxisomal acyl-coenzyme A oxidase 1 isoform X1 [K00232; EC 1.3.3.6]
- acox3 (125022470): peroxisomal acyl-coenzyme A oxidase 3 [K00232; EC 1.3.3.6]
- ddo (125023408): D-aspartate oxidase [K00272; EC 1.4.3.1]
- 125012174: D-amino-acid oxidase [K00273; EC 1.4.3.3]
- pipox (125014097): peroxisomal sarcosine oxidase [K00306; EC 1.5.3.1, 1.5.3.7]
- paox (125018348): N1-acetylpolyamine oxidase [K00308; EC 1.5.3.13]
- phyh (124999890): phytanoyl-CoA hydroxylase [K00477; EC 1.14.11.18]
- crata (124996835): carnitine O-acetyltransferase [K00624; EC 2.3.1.7]
- zgc:154046 (125012298): carnitine O-acetyltransferase [K00624; EC 2.3.1.7]
- cratb (125020457): carnitine O-acetyltransferase [K00624; EC 2.3.1.7]
- gnpat2 (124999518): glyceronephosphate O-acyltransferase [K00649; EC 2.3.1.42]
- 125006140: bile acid-CoA:amino acid N-acyltransferase [K00659; EC 2.3.1.65, 3.1.2.27, 3.1.2.2]
- agps (125017502): alkyldihydroxyacetonephosphate synthase [K00803; EC 2.5.1.26]
- agxta (125008814): alanine--glyoxylate and serine--pyruvate aminotransferase A [K00830; EC 2.6.1.44, 2.6.1.45, 2.6.1.51]
- agxtb (125010566): alanine--glyoxylate and serine--pyruvate aminotransferase B [K00830; EC 2.6.1.44, 2.6.1.45, 2.6.1.51]
- mvk (125012166): mevalonate kinase [K00869; EC 2.7.1.36]
- mlycd (125015198): malonyl-CoA decarboxylase, mitochondrial [K01578; EC 4.1.1.9]
- hmgcll1 (125019262): 3-hydroxy-3-methylglutaryl-CoA lyase, cytoplasmic isoform X1 [K01640; EC 4.1.3.4]
- hmgcl (125023868): hydroxymethylglutaryl-CoA lyase, mitochondrial [K01640; EC 4.1.3.4]
- amacr (124997086): alpha-methylacyl-CoA racemase [K01796; EC 5.1.99.4]
- acsl1a (125004091): long-chain-fatty-acid--CoA ligase 1a isoform X1 [K01897; EC 6.2.1.3]
- acsl4a (125007957): long-chain-fatty-acid--CoA ligase 4 [K01897; EC 6.2.1.3]
- 125008405: long-chain-fatty-acid--CoA ligase 1-like [K01897; EC 6.2.1.3]
- acsl3b (125010878): long-chain-fatty-acid--CoA ligase 3b [K01897; EC 6.2.1.3]
- acsl2 (125012922): long-chain-fatty-acid--CoA ligase 1 [K01897; EC 6.2.1.3]
- acsl3a (125013966): long-chain-fatty-acid--CoA ligase 3a [K01897; EC 6.2.1.3]
- acsl6 (125021678): long-chain-fatty-acid--CoA ligase 6 isoform X1 [K01897; EC 6.2.1.3]
- acsl5 (125023014): long-chain-fatty-acid--CoA ligase 5 isoform X1 [K01897; EC 6.2.1.3]
- nudt12 (125012636): peroxisomal NADH pyrophosphatase NUDT12 [K03426; EC 3.6.1.22]
- nudt13 (125022035): nucleoside diphosphate-linked moiety X motif 13 [K03426; EC 3.6.1.22]
- cat (125014892): catalase [K03781; EC 1.11.1.6]
- sod2 (124999429): superoxide dismutase, Fe-Mn family [K04564; EC 1.15.1.1]
- sod1 (125021809): superoxide dismutase, Cu-Zn family [K04565; EC 1.15.1.1]
- abcd1 (125008699): ATP-binding cassette sub-family D member 1 isoform X1 [K05675; EC 7.6.2.4]
- 124999783: ATP-binding cassette sub-family D member 2-like [K05676; EC 7.6.2.4]
- abcd3a (124996027): ATP-binding cassette sub-family D member 3a isoform X1 [K05677; EC 7.6.2.4]
- abcd4 (124999205): ATP-binding cassette sub-family D member 4 isoform X1 [K05678; EC 7.6.2.8]
- crot (125016380): carnitine O-octanoyltransferase [K05940; EC 2.3.1.137]
- pex2 (125024399): peroxin-2 [K06664; EC 2.3.2.27, 2.3.2.36]
- ehhadh (125018015): peroxisomal bifunctional enzyme [K07514; EC 4.2.1.17, 1.1.1.35, 5.3.3.8]
- pecr (125010500): peroxisomal trans-2-enoyl-CoA reductase [K07753; EC 1.3.1.38]
- ephx2 (125000650): bifunctional epoxide hydrolase 2 [K08726; EC 3.3.2.10, 3.1.3.76]
- 125004993: very long-chain acyl-CoA synthetase-like [K08746; EC 6.2.1.-, 6.2.1.3]
- zgc:101540 (125015364): hsFATP2a_ACSVL_like domain-containing protein [K08746; EC 6.2.1.-, 6.2.1.3]
- scp2a (125011090): sterol carrier protein 2 [K08764; EC 2.3.1.176]
- dhrs4 (125008115): dehydrogenase/reductase SDR family member 4 [K11147; EC 1.1.-.-]
- prdx5 (125020862): peroxiredoxin 5 [K11187; EC 1.11.1.24]
- hao1 (124998121): hydroxyacid oxidase 1 isoform X1 [K11517; EC 1.1.3.15]
- hao2 (125017677): hydroxyacid oxidase 2 isoform X1 [K11517; EC 1.1.3.15]
- hacl1 (125015938): 2-hydroxyacyl-CoA lyase [K12261; EC 4.1.2.63]
- hsd17b4 (125012708): peroxisomal multifunctional enzyme type 2 [K12405; EC 1.1.1.-, 4.2.1.107, 4.2.1.119]
- ech1 (125013450): Delta3,5-Delta2,4-dienoyl-CoA isomerase [K12663; EC 5.3.3.21]
- decr2 (125022146): 2,4-dienoyl-CoA reductase [(3E)-enoyl-CoA-producing], peroxisomal [K13237; EC 1.3.1.124]
- eci2 (124995920): enoyl-CoA delta isomerase 2, mitochondrial [K13239; EC 5.3.3.8]
- prdx2 (125003615): peroxiredoxin-2 [K13279; EC 1.11.1.24]
- prdx1 (125011450): peroxiredoxin-1 [K13279; EC 1.11.1.24]
- 125016372: glutathione S-transferase kappa 1 [K13299; EC 2.5.1.18]
- pex3 (124999165): peroxin-3 [K13336]
- pex19 (125010485): peroxin-19 [K13337]
- pex1 (125020189): peroxin-1 [K13338; EC 3.6.4.-]
- pex6 (125003532): peroxin-6 [K13339; EC 3.6.4.-]
- pex26 (125000275): peroxin-26 [K13340]
- pex7 (124998767): peroxin-7 [K13341]
- pex5la (125008812): peroxin-5 [K13342]
- pex5lb (125011492): peroxin-5 [K13342]
- pex5 (125016769): peroxin-5 [K13342]
- pex14 (125015346): peroxin-14 [K13343]
- pex13 (125019297): peroxin-13 [K13344]
- pex12 (124998132): peroxin-12 [K13345]
- pex10 (125013708): peroxin-10 [K13346; EC 2.3.2.27]
- pxmp2 (125012194): peroxisomal membrane protein 2 [K13347]
- mpv17l2 (125008866): protein Mpv17 [K13348]
- pxmp4 (125006080): peroxisomal membrane protein 4 [K13350]
- pex11a (125014553): peroxisomal membrane protein 11A [K13351]
- pex11b (125020381): peroxisomal membrane protein 11B isoform X1 [K13352]
- pex11g (125009431): peroxisomal membrane protein 11C [K13353]
- slc25a17 (124997530): peroxisomal membrane protein PMP34 [K13354]
- slc25a17l (124998070): peroxisomal membrane protein PMP34 [K13354]
- nudt19 (125005350): acyl-coenzyme A diphosphatase NUDT19, mitochondrial [K13355; EC 3.6.1.77]
- si:dkey-97m3.1 (124999832): alcohol-forming fatty acyl-CoA reductase [K13356; EC 1.2.1.84]
- far1 (125014583): alcohol-forming fatty acyl-CoA reductase [K13356; EC 1.2.1.84]
- nudt7 (125014690): peroxisomal coenzyme A diphosphatase NUDT7 [K17879; EC 3.6.1.77]
